Clusters of the STRING functional association network
Organism: Ensifer meliloti

Fatty acid synthase activity, and Beta-ketoacyl synthase: fabI-2, fabD, fabG, fabF, fabH, AIL99807.1, AIL99808.1
Ribosome: rpsO, rpsI, rplM, rplU, rpmA, rpsP, rplS
CoA carboxylase activity: accD, accC, accB, accA, AIM01179.1
Short-chain dehydrogenase/reductase SDR: AIL98946.1, AIL98994.1, AIL99417.1, AIL99487.1, AIL99742.1, AIM00274.1, AIM00275.1, AIM00438.1, AIM00439.1, AIM00474.1, AIM00515.1
Short-chain dehydrogenase/reductase SDR: AIL98946.1, AIL98994.1, AIL99417.1, AIL99487.1, AIL99742.1, AIM00515.1
Polysaccharide transport, and Sulfatase: AIL98419.1, AIL98420.1, AIL98421.1, AIL98422.1, AIL98424.1
Mixed, incl. Pentose and glucuronate interconversions, and KR domain: AIL97864.1, mgsA, AIM00495.1, AIM00496.1, AIM00497.1, AIM00498.1, AIM00499.1, AIM00500.1, AIM00501.1, pgiA, eda, AIM00504.1, AIM00506.1, AIM00507.1, AIM00509.1, AIM00510.1, AIM00511.1
Mixed, incl. Pentose and glucuronate interconversions, and Lipase activity: AIL97864.1, AIM00498.1, AIM00500.1, AIM00501.1, pgiA, eda, AIM00504.1, AIM00506.1, AIM00507.1, AIM00509.1, AIM00510.1, AIM00511.1
Mixed, incl. Lipase activity, and Shikimate metabolic process: pgiA, eda, AIM00504.1, AIM00506.1, AIM00507.1, AIM00510.1
Oxidative phosphorylation, and Cytochrome c: AIL98010.1, AIL98065.1, AIL98183.1, coxB, ctaD, ctaB, AIL98733.1, ctaG, AIL98735.1, AIM01217.1, AIL98736.1, AIL98745.1, AIL98802.1, acpP, AIL99000.1, ctaA, nuoA, nuoB, nuoC, nuoD, urf1, nuoE, nuoF, urf2, AIL99094.1, nuoH, nuoI, AIL99097.1, nuoK, AIL99099.1, AIL99100.1, nuoN, AIL99102.1, rnj, mce, AIL99105.1, AIL99687.1, AIL99688.1, petA, AIL99887.1, AIM00464.1, AIM00465.1, ctaD-2, AIM00467.1, AIM00468.1, AIM00469.1, AIM00551.1
Oxidoreduction-driven active transmembrane transporter activity, and Cytochrome c-like domain: AIL98065.1, AIL98183.1, coxB, ctaD, AIL98735.1, AIL98745.1, AIL98802.1, acpP, AIL99000.1, nuoA, nuoB, nuoC, nuoD, urf1, nuoE, nuoF, urf2, AIL99094.1, nuoH, nuoI, AIL99097.1, nuoK, AIL99099.1, AIL99100.1, nuoN, AIL99687.1, AIL99688.1, petA, AIL99887.1, AIM00464.1, AIM00465.1, ctaD-2, AIM00467.1, AIM00468.1, AIM00469.1, AIM00551.1
Oxidoreduction-driven active transmembrane transporter activity, and Quinone: AIL98065.1, AIL98183.1, coxB, ctaD, AIL98735.1, AIL98745.1, acpP, nuoA, nuoB, nuoC, nuoD, nuoE, nuoF, AIL99094.1, nuoH, nuoI, AIL99097.1, nuoK, AIL99099.1, AIL99100.1, nuoN, AIL99687.1, AIL99688.1, petA, AIM00464.1, AIM00465.1, ctaD-2, AIM00467.1, AIM00468.1, AIM00469.1, AIM00551.1
Quinone, and Proton-conducting membrane transporter: AIL98183.1, acpP, nuoA, nuoB, nuoC, nuoD, nuoE, nuoF, AIL99094.1, nuoH, nuoI, AIL99097.1, nuoK, AIL99099.1, AIL99100.1, nuoN
Quinone: nuoA, nuoB, nuoC, nuoD, AIL99094.1, nuoH, nuoI, AIL99097.1, nuoK, AIL99100.1, nuoN
Quinone: nuoC, nuoD, AIL99094.1, nuoH, nuoI
Cytochrome-c oxidase activity, and Oxidoreductase activity, acting on diphenols and related substances as donors: AIL98065.1, coxB, ctaD, AIL98735.1, AIL98745.1, AIL99687.1, AIL99688.1, petA, AIM00464.1, AIM00465.1, ctaD-2, AIM00467.1, AIM00468.1, AIM00469.1, AIM00551.1
Cytochrome-c oxidase activity: coxB, ctaD, AIL98735.1, AIM00465.1, ctaD-2, AIM00467.1, AIM00468.1
Oxidoreductase activity, acting on diphenols and related substances as donors, and Cytochrome c, class IA/ IB: AIL98065.1, AIL98745.1, AIL99687.1, AIL99688.1, petA, AIM00464.1, AIM00551.1
Heme biosynthesis, and Signal-anchor: ctaB, AIL98733.1, ctaG, AIL98736.1, ctaA
Cation:cation antiporter activity, and Na+/H+ antiporter subunit E: AIL98816.1, AIL98817.1, AIL98818.1, AIL98819.1, AIL98820.1, AIL98821.1, AIL98822.1, phaA'1, phaC1, AIM00855.1, phaE1, phaF1, phaG1
Cation:cation antiporter activity, and Na+/H+ antiporter subunit E: AIL98816.1, AIL98818.1, AIL98819.1, AIL98820.1, AIL98821.1, AIL98822.1, phaA'1
Cation:cation antiporter activity, and Na+/H+ antiporter subunit E: phaC1, AIM00855.1, phaE1, phaF1, phaG1
Cytochrome complex assembly, and Oxidoreductase activity, acting on a sulfur group of donors, disulfide as acceptor: trxA, msrA, msrB, AIL98631.1, msrB-2, ccmI, ccmE, AIL98846.1, AIL98847.1, AIL99374.1, trxB, AIL99546.1, AIM00103.1, AIM00525.1, AIM00594.1, msrA-2, ccmA, ccmB, ccmC, ccmD, AIM01113.1
Oxidoreductase activity, acting on a sulfur group of donors, disulfide as acceptor, and AhpC/TSA family: trxA, msrA, msrB, AIL98631.1, msrB-2, AIL99374.1, trxB, AIL99546.1, AIM00103.1, AIM00525.1, AIM00594.1, msrA-2
Oxidoreductase activity, acting on a sulfur group of donors, disulfide as acceptor, and TrkA-N domain: msrA, msrB, AIL98631.1, msrB-2, AIM00525.1, msrA-2
Cytochrome complex assembly: ccmI, ccmE, AIL98846.1, AIL98847.1, ccmA, ccmB, ccmC, AIM01113.1
Ubiquinone and other terpenoid-quinone biosynthesis, and Polyprenyl synthetase: AIL98152.1, ubiB, ubiE, AIL98672.1, ubiA, AIL99278.1, wrbA, AIL99544.1, AIM00029.1, ubiG, AIM00859.1, AIM01066.1
Quinone metabolic process: ubiB, AIL99278.1, AIL99544.1, ubiG, AIM01066.1
Ubiquinone and other terpenoid-quinone biosynthesis: AIL98152.1, ubiE, wrbA, AIM00029.1, AIM00859.1
Mixed, incl. Iron-sulfur cluster assembly, and Reductase C-terminal: AIL98255.1, AIL98417.1, rirA, AIL98616.1, AIL98656.1, AIL98696.1, AIL98697.1, AIL98824.1, AIL99072.1, AIL99246.1, erpA, sufA, AIL99602.1, AIL99603.1, sufD, sufC, sufB, AIL99607.1, AIL99684.1, AIL99732.1, AIM00473.1, AIM00476.1, AIM00477.1
Iron-sulfur cluster assembly, and Cysteine desulfurase: AIL98255.1, AIL98417.1, AIL98824.1, AIL99246.1, erpA, sufA, AIL99602.1, AIL99603.1, sufD, sufC, sufB, AIL99607.1, AIL99684.1
Mixed, incl. Cysteine desulfurase, and FeS cluster biogenesis: AIL98417.1, AIL99246.1, sufA, AIL99607.1, AIL99684.1
Iron-sulfur cluster assembly complex, and Cysteine desulfurase: AIL99602.1, AIL99603.1, sufD, sufC, sufB
Mixed, incl. Reductase C-terminal, and Cytochrome P450: AIL98616.1, AIL98696.1, AIL98697.1, AIL99072.1, AIM00473.1, AIM00476.1, AIM00477.1
L28p-like, and Zinc-binding ribosomal protein: rpsT, rpmH, rpmG, rpmB, rpmE
Mixed, incl. Amino sugar and nucleotide sugar metabolism, and Glycosyl transferase family 2: AIL98042.1, AIL98043.1, AIL98044.1, AIL98045.1, nagA, cutC, AIL98048.1, AIL98202.1, galE, AIL98864.1, AIL98865.1, AIL98866.1, AIL98905.1, AIL98906.1, AIL99350.1, AIL99391.1, AIL99392.1, AIL99393.1, AIL99394.1, AIL99524.1, AIL99525.1, nodM, glmU, anmK, AIL99883.1, glmM, ybgC, sqdB, sqdD, sqdC, galU, AIM01078.1, AIM01079.1
Mixed, incl. O-Antigen nucleotide sugar biosynthesis, and Glycosyltransferase Family 4: AIL98202.1, galE, AIL98905.1, AIL98906.1, AIL99391.1, AIL99392.1, AIL99393.1, AIL99394.1, ybgC, sqdB, sqdD, sqdC, galU
O-Antigen nucleotide sugar biosynthesis: AIL98202.1, galE, AIL98905.1, AIL98906.1, galU
Amino sugar and nucleotide sugar metabolism, and ROK family: AIL98042.1, AIL98043.1, AIL98044.1, AIL98045.1, nagA, cutC, AIL98048.1, AIL99350.1, nodM, glmU, anmK, glmM, AIM01078.1, AIM01079.1
Mixed, incl. GlmS/AgaS, SIS domain 1, and Amino sugar metabolic process: AIL98043.1, AIL98044.1, AIL98045.1, nagA, nodM, glmU, glmM
